One subsystem of AGORA2 Klebsiella oxytoca CAV1099, a genome-scale metabolic model of Klebsiella oxytoca CAV1099, version 2.01: 3 reactions and 7 genes.
Reactions are grouped by the subsystem they have in other AGORA2 strains.

1. Superoxide Dismutase, EC 1.15.1.1
   2 proton + 2 superoxide -> Hydrogen peroxide + O2  (cytoplasm)
   Genes: Klebsiella_oxytoca_CAV1099__.RAST.CDS.3372 or Klebsiella_oxytoca_CAV1099__.RAST.CDS.185 or Klebsiella_oxytoca_CAV1099__.RAST.CDS.194
   KEGG R00275; MetaNetX MNXR104498

2. hydrogen peroxide reductase (thioredoxin), EC 1.11.1.7
   Hydrogen peroxide + Reduced thioredoxin -> 2 Water + Oxidized thioredoxin  (cytoplasm)
   Genes: Klebsiella_oxytoca_CAV1099__.RAST.CDS.3297
   MetaNetX MNXR84323

3. Hydrogen-Peroxide:Hydrogen-Peroxide Oxidoreductase Ec:1.11.1.6
   2 Hydrogen peroxide -> 2 Water + O2  (cytoplasm)
   Genes: Klebsiella_oxytoca_CAV1099__.RAST.CDS.1057 or Klebsiella_oxytoca_CAV1099__.RAST.CDS.666 or Klebsiella_oxytoca_CAV1099__.RAST.CDS.5331
   MetaNetX MNXR1045

Genes: Klebsiella_oxytoca_CAV1099__.RAST.CDS.3372, Klebsiella_oxytoca_CAV1099__.RAST.CDS.185, Klebsiella_oxytoca_CAV1099__.RAST.CDS.194, Klebsiella_oxytoca_CAV1099__.RAST.CDS.3297, Klebsiella_oxytoca_CAV1099__.RAST.CDS.1057, Klebsiella_oxytoca_CAV1099__.RAST.CDS.666, Klebsiella_oxytoca_CAV1099__.RAST.CDS.5331

Subsystem: ROS detoxification